Organism: Ignavigranum ruoffiae CPL 242382-20, genome GCF_023195815.2 (Bacilli); 1 of 23 orthologous groups of one pathway present.

- PheA, Chorismate mutase (COG1605; EC 5.4.99.5): M0R79_RS02590 (WP_092572106.1, 92 aa)
  chorismate = prephenate
Not found in this genome: AroGA (COG2876), AroG1 (COG0722), AroG2 (COG3200), AroB (COG0337), AroD (COG0710), AroQ (COG0757), AroE (COG0169), AroK (COG0703), AroK2 (COG1685), AroA (COG0128), AroC (COG0082), AroH (COG4401), PheA2 (COG0077), TyrA (COG0287), TrpE (COG0147), PabA (COG0512), TrpD (COG0547), TrpF (COG0135), TrpC (COG0134), TrpA (COG0159), TrpB (COG0133), TrpB2 (COG1350)

Pathway or system: Aromatic amino acid biosynthesis.
